L-serine biosynthesis in Alistipes timonensis JC136

Class: Amino-acid biosynthesis. Proteins placed by automatic annotation (unreviewed entries).

Sub-pathway: L-serine from 3-phospho-D-glycerate
Step 2 of 3: phosphoserine transaminase (EC 2.6.1.52). Genes: serC (SAMN05444145_101206, A0A1H3XFW1)
  O-phospho-L-serine + 2-oxoglutarate = 3-phosphooxypyruvate + L-glutamate [RHEA:14329]
  4-(phosphooxy)-L-threonine + 2-oxoglutarate = (R)-3-hydroxy-2-oxo-4-phosphooxybutanoate + L-glutamate [RHEA:16573]
Step 3 of 3: phosphoserine phosphatase (EC 3.1.3.3). Genes: SAMN05444145_101136 (A0A1H3X7Q8)
  O-phospho-L-serine + H2O = L-serine + phosphate [RHEA:21208]
  O-phospho-D-serine + H2O = D-serine + phosphate [RHEA:24873]
